Path2Models BMID000000142380: Terpenoid backbone biosynthesis
Organism: uncultured Sulfuricurvum sp. RIFRC-1
16 reactions and 12 genes.
The model assigns no subsystems; reactions are grouped by the KEGG pathway of their KEGG reaction, so a group may be only a fragment of its pathway. Arrows are two-way because the pipeline did not curate directions.

- H(+) + pyruvate + D-glyceraldehyde 3-phosphate <-> CO(2) + 1-deoxy-D-xylulose 5-phosphate(2-) in the intracellular. 1-Deoxy-D-xylulose-5-phosphate pyruvate-lyase (carboxylating) (EC 2.2.1.7), encoded by B649_09140.
- H(+) + NADPH + 1-deoxy-D-xylulose 5-phosphate(2-) <-> 2-C-methyl-D-erythritol 4-phosphate(2-) + NADP(+) in the intracellular. 1-Deoxy-D-xylulose-5-phosphate isomeroreductase (EC 1.1.1.267), encoded by B649_00355.
- H(+) + diphosphate(3-) + 4-CDP-2-C-methyl-D-erythritol(2-) <-> H(+) + 2-C-methyl-D-erythritol 4-phosphate(2-) + CTP(3-) in the intracellular. CTP: 2-C-Methyl-D-erythritol 4-phosphate cytidylyltransferase (EC 2.7.7.60), encoded by B649_03250.
- Dimethylallyl diphosphate + H2O + NADP(+) <-> H(+) + NADPH + 1-hydroxy-2-methyl-2-(E)-butenyl 4-diphosphate in the intracellular. dimethyallyl diphosphate:NADP+ oxidoreductase (EC 1.17.1.2), encoded by B649_07675.
- H(+) + 2-C-methyl-D-erythritol 2,4-cyclic diphosphate(2-) + 2 reduced ferredoxin <-> 2 oxidized ferredoxin + H2O + 1-hydroxy-2-methyl-2-(E)-butenyl 4-diphosphate in the intracellular. (E)-4-hydroxy-3-methylbut-2-en-1-yl-diphosphate:oxidized ferredoxin oxidoreductase (hydrating) (EC 1.17.7.1), encoded by B649_10320.
- Dimethylallyl diphosphate + H2O + NAD(+) <-> H(+) + NADH(2-) + 1-hydroxy-2-methyl-2-(E)-butenyl 4-diphosphate in the intracellular. R08210 (EC 1.17.1.2), encoded by B649_07675.
- H2O + NADP(+) + Isopentenyl diphosphate <-> H(+) + NADPH + 1-hydroxy-2-methyl-2-(E)-butenyl 4-diphosphate in the intracellular. isopentenyl-diphosphate:NAD(P)+ oxidoreductase (EC 1.17.1.2), encoded by B649_07675.
- H2O + NAD(+) + Isopentenyl diphosphate <-> H(+) + NADH(2-) + 1-hydroxy-2-methyl-2-(E)-butenyl 4-diphosphate in the intracellular. isopentenyl-diphosphate:NAD+ oxidoreductase (EC 1.17.1.2), encoded by B649_07675.
- H(+) + Geranylgeranyl diphosphate + 3 NADPH <-> 3 NADP(+) + Phytyl diphosphate in the intracellular. geranylgeranyl reductase (EC 1.3.1.83), encoded by B649_08370.
- H(+) + 4-CDP-2-C-methyl-D-erythritol 2-phosphate + ADP <-> 4-CDP-2-C-methyl-D-erythritol(2-) + ATP in the intracellular. ATP:4-(Cytidine 5'-diphospho)-2-C-methyl-D-erythritol 2-phosphotransferase (EC 2.7.1.148), encoded by B649_02525.
- 4-CDP-2-C-methyl-D-erythritol 2-phosphate <-> 2-C-methyl-D-erythritol 2,4-cyclic diphosphate(2-) + CMP in the intracellular. 2-Phospho-4-(cytidine 5'-diphospho)-2-C-methyl-D-erythritol CMP-lyase (cyclizing) (EC 4.6.1.12), encoded by B649_03250.
- Dimethylallyl diphosphate + Isopentenyl diphosphate <-> Geranyl diphosphate + diphosphate(3-) in the intracellular. GPPSYN-RXN (EC 2.5.1.1, 2.5.1.10, 2.5.1.29), encoded by B649_10780.
- Geranyl diphosphate + Isopentenyl diphosphate <-> diphosphate(3-) + Farnesyl diphosphate in the intracellular. Geranyl-diphosphate:isopentenyl-diphosphate geranyltrans-transferase (EC 2.5.1.1, 2.5.1.10, 2.5.1.29), encoded by B649_10780.
- Farnesyl diphosphate + 8 Isopentenyl diphosphate <-> 8 diphosphate(3-) + Undecaprenyl diphosphate in the intracellular. (2E,6E)-farnesyl-diphosphate:isopentenyl-diphosphate cistransferase (adding 8 isopentenyl units) (EC 2.5.1.31), encoded by B649_04635 or B649_08630.
- Farnesyl diphosphate + 5 Isopentenyl diphosphate <-> 5 diphosphate(3-) + all-trans-Octaprenyl diphosphate in the intracellular. (2E,6E)-farnesyl-diphosphate:isopentenyl-diphosphate farnesyltranstransferase (adding 5 isopentenyl units) (EC 2.5.1.90), encoded by B649_07745.
- H2O + S-Farnesyl protein <-> a peptide + Protein C-terminal S-farnesyl-L-cysteine in the intracellular. CAAX protease (EC 3.4.22.-, 3.4.24.84), encoded by B649_07805.